Organism: Zea mays Ki3
Source: MaizeGDB_E2P2_Ki3 E2P2 pathway table (computationally predicted pathway/genome database)

Reactions in order:
1. GDP-β-L-galactose + α-D-mannose 1-phosphate => GDP-α-D-mannose + β-L-galactose 1-phosphate (EC 2.7.7.69)
   enzyme: GDP-L-galactose/GDP-D-glucose: hexose 1-phosphate guanylyltransferase, encoded by Zm00029ab149590, Zm00029ab278090
   follows step 2
2. GDP-α-D-mannose <=> GDP-β-L-galactose (EC 5.1.3.18)
   enzyme: GDP-mannose 3,5-epimerase, encoded by Zm00029ab049740, Zm00029ab173690

Genes (4): Zm00029ab149590, Zm00029ab278090, Zm00029ab049740, Zm00029ab173690

This is the pathway VTC2 cycle

Identifier: PWY4FS-12
Synonyms: GDP-D-mannose biosynthesis
Pathway class: Sugar Degradation
Linked pathways: β-L-galactose 1-phosphate -> L-ascorbate biosynthesis I (L-galactose pathway)
Evidence in the reference record: experimental
References: PMID 17485667

Summary (from the reference record of this pathway):
Ascorbate (vitamin C) is an important antioxidant and an enzyme cofactor. Higher plants and higher animals (but not humans) can synthesize ascorbate. Plants provide the major dietary vitamin C source for humans. The plant ascorbate biosynthesis pathways have only been recently proposed. They differ from what was found in mammals. About the different routes of ascorbate biosynthesis in plants: The existence of alternative routes in plants and the contribution of each route to ascorbate biosynthesis in vivo have been under debate. Wheeler et al originally proposed a so called linear L-galactose pathway (see L-ascorbate biosynthesis I (L-galactose pathway)) that will require PMI (phosphomannose isomerase), PMM (phosphomannomutase) and VTC1 (GDP-D-mannose pyrophosphorylase) among the others [PMID 9620799]. The failure of detecting PMI activity in many plants in the past has prompted the search for alternative routes and the subsequent proposal of the L-gulose pathway (see L-ascorbate biosynthesis II (L-gulose pathway)) [PMID 12954627], VTC2 cycle (depicted here) [PMID 17485667], and extended VTC2 cycle (see extended VTC2 cycle) [PMID 17950389]. However, the recent detection of PMI activity in Arabidopsis, the lower ascorbate contents observed in a PMI silencing line of tobacco, and conversely the higher ascorbate contents obtained in a PMI over-expressing line, and the lower ascorbate levels in the Arabidopsis VTC1 mutants all argue in favor of the linear L-galactose pathway (reviewed in [PMID 18824398]). Another controversial is on VTC2/VTC5. Two activities of VTC2 have been reported, GDP-L-galactose phosphorylase and GDP-L-galactose: hexose-1-P guanylyltransferase. One study suggested the major activity of VTC2 being the guanylyltransferase activity [PMID 17485667], whereas another study suggested phosphorylase being the major activity of VTC2 [PMID 17462988]. The guanylyltransferase activity is critical for the VTC2 cycle and the extended VTC2 cycle. Nonetheless, both activities lead to the formation of L-galactose-1-P, an intermediate in the L-galactose pathway. Arabidopsis double mutants of VTC2/VTC5 are seedling lethal, which can be rescued by supplementation with L-galactose [PMID 17877701]. It demonstrates that the L-galactose pathway is a critical source of ascorbate, at least in Arabidopsis. The extended VTC2 cycle, includes an extra yet unidentified enzyme in comparison with the VTC2 cycle. The putative GDP-D-mannose 2"-epimerase catalyzes the reversible conversion of GDP-D-glucose to GDP-D-mannose. GDP-D-glucose, that can be formed by VTC2, strongly inhibits the GDP-D-mannose 3",5"-epimerase, another enzyme in the VTC2 cycle. Thus, the conversion of the "toxic" GDP-D-glucose by the extended VTC2 cycle puts the pathway in favor over the original VTC2 cycle (reviewed in [PMID 17950389]). In addition, the extended VTC2 cycle can make direct use of D-glucose-1-P which is derived from photosynthesis. The intermediate GDP-sugars in ascorbate biosynthesis are also substrates for cell wall polysaccharides and protein glycosylation.
